Clusters of the STRING functional association network
Organism: Erythranthe guttata
Each line gives the genes, then the name.

A0A022Q0S5, A0A022QCM0, A0A022RAG0, A0A022RJF2, A0A022RM76 -> Adenine transport
A0A022PV31, A0A022PXL4, A0A022PZ77, A0A022Q022, A0A022Q219, A0A022Q2L9, A0A022Q3M6, A0A022Q4X2, A0A022Q7M9, A0A022QBD5, A0A022QHV4, A0A022QKI5, A0A022QMF7, A0A022QRR1, A0A022QUG8, A0A022QV41, A0A022QVW4, A0A022QXS1, A0A022R6R7, A0A022R7D8, A0A022RI44, A0A022RJE2, A0A022RQG0, A0A022RZA1, A0A022S0B1, A0A022S1U5 -> Nitrate transporter, and IAA-Ala conjugate hydrolase activity
A0A022PV31, A0A022PXL4, A0A022PZ77, A0A022Q022, A0A022Q219, A0A022Q4X2, A0A022Q7M9, A0A022QBD5, A0A022QHV4, A0A022QMF7, A0A022QRR1, A0A022QUG8, A0A022QVW4, A0A022QXS1, A0A022R6R7, A0A022R7D8, A0A022RI44, A0A022RQG0, A0A022RZA1 -> Nitrate transporter, and IAA-Ala conjugate hydrolase activity
A0A022PXL4, A0A022Q219, A0A022QBD5, A0A022QHV4, A0A022QMF7, A0A022QRR1, A0A022QUG8, A0A022QVW4, A0A022R7D8, A0A022RI44, A0A022RQG0, A0A022RZA1 -> Nitrate transporter, and IAA-Ala conjugate hydrolase activity
A0A022PXL4, A0A022QBD5, A0A022QHV4, A0A022QMF7, A0A022R7D8 -> Nitrate transporter
A0A022PTF9, A0A022PWC2, A0A022PWZ1, A0A022PXT7, A0A022Q0C2, A0A022Q0C8, A0A022Q0T5, A0A022Q1Y8, A0A022Q3L4, A0A022Q4P9, A0A022Q609, A0A022Q7M4, A0A022Q809, A0A022QBV8, A0A022QHQ0, A0A022QHX3, A0A022QJB1, A0A022QJT4, A0A022QK62, A0A022QL26, A0A022QNR0, A0A022QPA2, A0A022QRW7, A0A022QSQ9, A0A022QV01, A0A022QVP2, A0A022QVT3, A0A022QWE2, A0A022QX57, A0A022QYV9, A0A022R099, A0A022R0Q3, A0A022R0Q8, A0A022R2Z3, A0A022R3X0, A0A022R802, A0A022R8B5, A0A022R939, A0A022RB06, A0A022RB14, A0A022RB80, A0A022RDW9, A0A022RGI9, A0A022RJI2, A0A022RJI6, A0A022RK83, A0A022RPG1, A0A022RTT6, A0A022RU87, A0A022RVW4, A0A022RXF9, A0A022RYM8, A0A022S0D6, A0A022S1F0, A0A022S2E4, A0A022S3X6 -> Amino acid/polyamine transporter I, and Nicotinamide nucleotide metabolic process
A0A022PTF9, A0A022PWC2, A0A022PWZ1, A0A022PXT7, A0A022Q0C2, A0A022Q0C8, A0A022Q1Y8, A0A022Q3L4, A0A022Q4P9, A0A022Q609, A0A022Q7M4, A0A022Q809, A0A022QBV8, A0A022QHQ0, A0A022QHX3, A0A022QJB1, A0A022QJT4, A0A022QK62, A0A022QL26, A0A022QNR0, A0A022QPA2, A0A022QRW7, A0A022QSQ9, A0A022QV01, A0A022QVP2, A0A022QVT3, A0A022QYV9, A0A022R099, A0A022R0Q3, A0A022R0Q8, A0A022R2Z3, A0A022R3X0, A0A022R802, A0A022R8B5, A0A022RB06, A0A022RB14, A0A022RB80, A0A022RDW9, A0A022RGI9, A0A022RJI2, A0A022RK83, A0A022RPG1, A0A022RTT6, A0A022RU87, A0A022RVW4, A0A022RXF9, A0A022RYM8, A0A022S0D6, A0A022S1F0, A0A022S2E4, A0A022S3X6 -> Nicotinamide nucleotide metabolic process, and Amino acid/polyamine transporter I
A0A022PTF9, A0A022PXT7, A0A022Q0C2, A0A022Q0C8, A0A022Q1Y8, A0A022Q4P9, A0A022Q609, A0A022Q7M4, A0A022Q809, A0A022QHQ0, A0A022QHX3, A0A022QJT4, A0A022QL26, A0A022QPA2, A0A022QRW7, A0A022QV01, A0A022QVP2, A0A022QYV9, A0A022R099, A0A022R0Q3, A0A022R0Q8, A0A022R2Z3, A0A022R3X0, A0A022RDW9, A0A022RJI2, A0A022RK83, A0A022RPG1, A0A022RXF9, A0A022RYM8, A0A022S0D6, A0A022S2E4, A0A022S3X6 -> Mixed, incl. Nicotinamide nucleotide metabolic process, and Sir2 family
A0A022PTF9, A0A022PXT7, A0A022Q0C8, A0A022Q1Y8, A0A022Q4P9, A0A022Q609, A0A022Q7M4, A0A022Q809, A0A022QHQ0, A0A022QHX3, A0A022QJT4, A0A022QL26, A0A022QPA2, A0A022QV01, A0A022QVP2, A0A022QYV9, A0A022R0Q8, A0A022R3X0, A0A022RDW9, A0A022RJI2, A0A022RPG1, A0A022RXF9, A0A022RYM8, A0A022S0D6, A0A022S2E4, A0A022S3X6 -> Nicotinamide nucleotide metabolic process, and Sir2 family
A0A022PTF9, A0A022PXT7, A0A022Q0C8, A0A022Q1Y8, A0A022Q609, A0A022Q7M4, A0A022QHQ0, A0A022QHX3, A0A022QJT4, A0A022QL26, A0A022QPA2, A0A022QV01, A0A022QVP2, A0A022QYV9, A0A022R0Q8, A0A022R3X0, A0A022RDW9, A0A022RJI2, A0A022RXF9, A0A022S0D6, A0A022S2E4 -> Nicotinamide nucleotide metabolic process, and Sir2 family
A0A022PTF9, A0A022PXT7, A0A022Q0C8, A0A022Q609, A0A022Q7M4, A0A022QHQ0, A0A022QHX3, A0A022QJT4, A0A022QL26, A0A022QV01, A0A022QVP2, A0A022R0Q8, A0A022R3X0, A0A022RDW9, A0A022RXF9, A0A022S0D6 -> Nicotinamide nucleotide biosynthetic process, and Sir2 family
A0A022PTF9, A0A022PXT7, A0A022Q0C8, A0A022Q609, A0A022Q7M4, A0A022QHQ0, A0A022QJT4, A0A022R0Q8, A0A022R3X0, A0A022RXF9 -> NAD biosynthetic process, and Sir2 family
A0A022PTF9, A0A022Q0C8, A0A022Q7M4, A0A022QHQ0, A0A022RXF9 -> Sir2 family, and Pyridine nucleotide biosynthesis
A0A022QHX3, A0A022QL26, A0A022QV01, A0A022RDW9, A0A022S0D6 -> NAD kinase, and NAD(+) synthetase
A0A022PWC2, A0A022PWZ1, A0A022QBV8, A0A022QJB1, A0A022QK62, A0A022QVT3, A0A022R802, A0A022R8B5, A0A022RB06, A0A022RB14, A0A022RB80, A0A022RGI9, A0A022RTT6, A0A022RVW4, A0A022S1F0 -> Amino acid permease, and DAHP synthetase, class II
A0A022PWC2, A0A022QBV8, A0A022QJB1, A0A022QVT3, A0A022R802, A0A022R8B5, A0A022RB06, A0A022RB80, A0A022RGI9, A0A022RVW4 -> DAHP synthetase, class II, and Polyamine transporter RMV1-like
A0A022Q5A5, A0A022Q655, A0A022Q7T9, A0A022QDY0, A0A022QEW6, A0A022QVA9, A0A022QYN0, A0A022R696, A0A022RG60, A0A022RG78, A0A022RNJ1, A0A022RTC9, A0A022RWU1 -> Mixed, incl. Preribosome, large subunit precursor, and GTPase, MTG1
A0A022QBV8, A0A022QJB1, A0A022R802, A0A022R8B5, A0A022RVW4 -> DAHP synthetase, class II, and DNA dealkylation involved in DNA repair
A0A022Q5A5, A0A022Q7T9, A0A022QVA9, A0A022QYN0, A0A022R696, A0A022RG60, A0A022RG78, A0A022RNJ1 -> Mixed, incl. Pescadillo, and GTPase, MTG1
A0A022PSU2, A0A022PW24, A0A022PWE6, A0A022PWH6, A0A022Q1K3, A0A022Q292, A0A022Q377, A0A022Q3C8, A0A022Q9C0, A0A022QAG7, A0A022QCL0, A0A022QJB6, A0A022QJK7, A0A022QK26, A0A022QL62, A0A022QLR3, A0A022QMH3, A0A022QQC4, A0A022QTN2, A0A022QVY7, A0A022QZ32, A0A022R0S6, A0A022R1H1, A0A022R1Y4, A0A022R8V0, A0A022RA56, A0A022RAT3, A0A022RFF0, A0A022RGH1, A0A022RJ13, A0A022RL40, A0A022RLA6, A0A022RMZ4, A0A022RNG0, A0A022RNG3, A0A022RRA4, A0A022RSE1, A0A022RUF2, A0A022RV66, A0A022RWI4, A0A022RWM2, A0A022RZZ6, A0A022S1K7, A0A022S2M4, A0A022S431 -> Energy dependent regulation of mTOR by LKB1-AMPK, and Methyladenine glycosylase
A0A022PSU2, A0A022PW24, A0A022PWE6, A0A022PWH6, A0A022Q1K3, A0A022Q292, A0A022Q377, A0A022Q9C0, A0A022QCL0, A0A022QJB6, A0A022QK26, A0A022QL62, A0A022QLR3, A0A022QMH3, A0A022QQC4, A0A022QTN2, A0A022QVY7, A0A022QZ32, A0A022R0S6, A0A022R1H1, A0A022R1Y4, A0A022R8V0, A0A022RA56, A0A022RAT3, A0A022RFF0, A0A022RGH1, A0A022RJ13, A0A022RL40, A0A022RLA6, A0A022RMZ4, A0A022RNG0, A0A022RRA4, A0A022RSE1, A0A022RV66, A0A022RWI4, A0A022RWM2, A0A022RZZ6, A0A022S2M4, A0A022S431 -> Energy dependent regulation of mTOR by LKB1-AMPK, and Mo25-like
A0A022PSU2, A0A022PWE6, A0A022PWH6, A0A022Q1K3, A0A022Q377, A0A022Q9C0, A0A022QCL0, A0A022QJB6, A0A022QK26, A0A022QL62, A0A022QQC4, A0A022R0S6, A0A022R1H1, A0A022R1Y4, A0A022R8V0, A0A022RA56, A0A022RAT3, A0A022RFF0, A0A022RGH1, A0A022RL40, A0A022RLA6, A0A022RMZ4, A0A022RNG0, A0A022RSE1, A0A022RV66, A0A022RWI4, A0A022RWM2, A0A022RZZ6, A0A022S2M4, A0A022S431 -> Energy dependent regulation of mTOR by LKB1-AMPK, and Glutamine amidotransferase domain containing protein ChyE-like
A0A022PSU2, A0A022PWH6, A0A022Q1K3, A0A022Q377, A0A022QCL0, A0A022QJB6, A0A022QK26, A0A022QL62, A0A022QQC4, A0A022R1H1, A0A022R1Y4, A0A022R8V0, A0A022RA56, A0A022RAT3, A0A022RFF0, A0A022RGH1, A0A022RL40, A0A022RLA6, A0A022RMZ4, A0A022RSE1, A0A022RWI4, A0A022RWM2, A0A022RZZ6, A0A022S2M4, A0A022S431 -> Energy dependent regulation of mTOR by LKB1-AMPK, and Glutamine amidotransferase domain containing protein ChyE-like
A0A022PSU2, A0A022PWH6, A0A022Q1K3, A0A022Q377, A0A022QCL0, A0A022QJB6, A0A022QL62, A0A022QQC4, A0A022R1H1, A0A022R1Y4, A0A022R8V0, A0A022RL40, A0A022RMZ4, A0A022RSE1, A0A022RWM2, A0A022RZZ6, A0A022S2M4, A0A022S431 -> Energy dependent regulation of mTOR by LKB1-AMPK, and CaM pathway
A0A022PSU2, A0A022PWH6, A0A022Q1K3, A0A022Q377, A0A022QCL0, A0A022QJB6, A0A022R1H1, A0A022R1Y4, A0A022R8V0, A0A022RZZ6, A0A022S2M4 -> Nucleotide-activated protein kinase complex, and ASC domain superfamily
A0A022PSU2, A0A022Q1K3, A0A022QCL0, A0A022QJB6, A0A022R1H1 -> Nucleotide-activated protein kinase complex, and CaM pathway
A0A022QL62, A0A022RL40, A0A022RMZ4, A0A022RWM2, A0A022S431 -> Mixed, incl. CaM pathway, and CBS domain-containing protein CBSX3, CBS domain
A0A022QK26, A0A022RA56, A0A022RAT3, A0A022RFF0, A0A022RGH1, A0A022RLA6, A0A022RWI4 -> Glutamine amidotransferase domain containing protein ChyE-like, and Cellular response to glucose starvation
A0A022PW24, A0A022QLR3, A0A022QMH3, A0A022QTN2, A0A022QVY7, A0A022QZ32 -> Mo25-like, and STE20-related kinase adapter protein alpha/beta-like
A0A022Q3C8, A0A022QAG7, A0A022QJK7, A0A022RUF2, A0A022S1K7 -> Methyladenine glycosylase
A0A022PR58, A0A022PR94, A0A022PRJ1, A0A022PRW7, A0A022PTA0, A0A022PTI4, A0A022PVC8, A0A022PVL3, A0A022PW83, A0A022PWZ5, A0A022PXU8, A0A022Q2K8, A0A022Q4H9, A0A022Q602, A0A022Q833, A0A022QAR4, A0A022QBQ6, A0A022QF08, A0A022QH86, A0A022QI75, THI1-2, A0A022QMK3, THI1-3, A0A022R588, A0A022RF85, A0A022RHR8, A0A022RNA8, A0A022RPA9, A0A022RQ23, A0A022RQQ9, A0A022RSI0, A0A022RVK9, A0A022RVP0, A0A022RXV0, A0A022S044, A0A022S091, A0A022S0Q1, A0A022S351, A0A022S401 -> Vitamin B6 metabolism, and Thiamine metabolic process
A0A022PR94, A0A022PRJ1, A0A022PRW7, A0A022PTA0, A0A022PTI4, A0A022PVC8, A0A022PVL3, A0A022PWZ5, A0A022PXU8, A0A022Q2K8, A0A022Q4H9, A0A022Q833, A0A022QAR4, A0A022QBQ6, A0A022QH86, A0A022QI75, A0A022R588, A0A022RF85, A0A022RPA9, A0A022RQ23, A0A022RQQ9, A0A022RSI0, A0A022RVP0, A0A022S044, A0A022S091, A0A022S351 -> Vitamin B6 metabolism, and Phosphatidylcholine biosynthetic process
A0A022PR94, A0A022PRJ1, A0A022PTI4, A0A022PVL3, A0A022PXU8, A0A022Q4H9, A0A022QBQ6, A0A022QH86, A0A022RF85, A0A022RPA9, A0A022RSI0, A0A022RVP0, A0A022S044, A0A022S091, A0A022S351 -> Vitamin B6 metabolic process, and Isoamyl acetate-hydrolyzing esterase Iah1-like
A0A022PR94, A0A022PRJ1, A0A022PTI4, A0A022PVL3, A0A022PXU8, A0A022Q4H9, A0A022QBQ6, A0A022QH86, A0A022S091, A0A022S351 -> Pyridoxal 5-phosphate synthase (glutamine hydrolysing) activity, and SGNH hydrolase-type esterase domain
A0A022PR94, A0A022PVL3, A0A022PXU8, A0A022QBQ6, A0A022S351 -> Pyridoxal 5-phosphate synthase (glutamine hydrolysing) activity, and Pyridoxine kinase
A0A022PRW7, A0A022PTA0, A0A022PVC8, A0A022PWZ5, A0A022Q2K8, A0A022Q833, A0A022QAR4, A0A022QI75, A0A022R588, A0A022RQQ9 -> Phosphatase PHOSPHO-type, and Choline kinase activity
A0A022PRW7, A0A022Q833, A0A022QAR4, A0A022R588, A0A022RQQ9 -> Choline kinase activity, and Phosphoethanolamine N-methyltransferase
A0A022PR58, A0A022PW83, A0A022Q602, A0A022QF08, A0A022QMK3, THI1-3, A0A022RHR8, A0A022RNA8, A0A022RVK9, A0A022RXV0, A0A022S0Q1, A0A022S401 -> Thiamine metabolic process, and Nodulin-related protein 1/2
A0A022QF08, THI1-3, A0A022RHR8, A0A022RNA8, A0A022RVK9 -> Thiamine biosynthetic process
A0A022QRH4, A0A022R560, A0A022R7H1, A0A022RHQ2, A0A022RME8 -> Mixed, incl. GTPase, MTG1, and NOG1, N-terminal helical domain
